Fatty Acid Degradation in Nocardioides exalbidus DSM 22017
Subsystem of EMBL GEMs Nocardioides exalbidus DSM 22017, a genome-scale metabolic model of Nocardioides exalbidus DSM 22017. It holds 3 reactions and 9 genes.
The model file names no subsystems; reactions are grouped by the subsystem or pathway that their identifiers have in BiGG, VMH, KEGG or MetaCyc, so a group may be only a fragment of its pathway.

1. Acyl-CoA dehydrogenase (butanoyl-CoA), EC 1.3.99.2
   Crotonoyl-CoA + H+ + NADH → Butanoyl-CoA + NAD+  (cytosol)
   Genes: WP_090967777.1 or WP_090967921.1 or WP_090969309.1 or WP_090969491.1 or WP_090969513.1

2. Acyl-CoA dehydrogenase (hexanoyl-CoA), EC 1.3.1.44
   H+ + Trans-Hex-2-enoyl-CoA + NADH → Hexanoyl-CoA (n-C6:0CoA) + NAD+  (cytosol)
   Genes: WP_090967921.1 or WP_090969309.1 or WP_090969513.1

3. Fatty acid  CoA ligase  tetradecanoate
   ATP + CoA + Tetradecanoate (n-C14:0) → AMP + Diphosphate + Tetradecanoyl-CoA (n-C14:0CoA)  (cytosol)
   Genes: WP_090967818.1 or WP_090968102.1 or WP_090970062.1 or WP_090970498.1

Genes: WP_090967777.1, WP_090967921.1, WP_090969309.1, WP_090969491.1, WP_090969513.1, WP_090967818.1, WP_090968102.1, WP_090970062.1, WP_090970498.1